Cholesterol biosynthesis I

Organism: Beta vulgaris
Source: Plant Reactome R-BVU-1119559; GO: obsolete cholesterol biosynthetic process via lathosterol (GO:0033490)

Inferred computationally, by protein orthology, from the curated rice pathway; names of forms and residue numbers follow that pathway's proteins.

Part of: Fatty acid and lipid metabolism

Steps, following the curated links (steps without a link are placed after those that make their inputs):

(1) 4,4-dimethyl-5alpha-cholesta-8,24-dien-3-beta-ol+NAD(P)H+O2->4alpha-hydroxymethyl-4beta-methyl-5alpha-cholesta-8,24-dien-3beta-ol+NAD(P)++H2O
Reaction: 4,4-dimethyl-5alpha-cholesta-8,24-dien-3-beta-ol + NAD(P)H + O2 -> 4alpha-hydroxymethyl-4beta-methyl-5alpha-cholesta-8,24-dien-3beta-ol + NAD(P)+ + H2O
Compartment: cytosol
Where:
  NAD(P)H = any of NADH, NADPH
  NAD(P)+ = any of NAD+, NADP+
Leads to: step 2

(2) 4alpha-hydroxymethyl-4beta-methyl-5alpha-cholesta-8,24-dien-3beta-ol+NAD(P)H+O2->4alpha-formyl-4beta-methyl-5alpha-cholesta-8,24-dien-3beta-ol+NAD(P)++H2O
Reaction: 4alpha-hydroxymethyl-4beta-methyl-5alpha-cholesta-8,24-dien-3beta-ol + O2 + NAD(P)H -> 4alpha-formyl-4beta-methyl-5alpha-cholesta-8,24-dien-3beta-ol + NAD(P)+ + 2 H2O
Compartment: cytosol
Leads to: step 3

(3) 4alpha-formyl-4beta-methyl-5alpha-cholesta-8,24-dien-3beta-ol+NAD(P)H+O2->4alpha-carboxy-4beta-methyl-5alpha-cholesta-8,24-dien-3beta-ol+NAD(P)++H2O
Reaction: 4alpha-formyl-4beta-methyl-5alpha-cholesta-8,24-dien-3beta-ol + NAD(P)H + O2 -> 4alpha-carboxy-4beta-methyl-5alpha-cholesta-8,24-dien-3beta-ol + NAD(P)+ + H2O
Compartment: cytosol
Catalysed by: LOC104900049, C-4 methylsterol oxidase activity (EC 1.14.18.9)

(4) 4-alpha-methyl zymosterol+NAD(P)H+O2->4alpha-hydroxymethyl-5alpha-cholesta-8,24-dien-3beta-ol+NAD(P)++H2O
Reaction: 4-alpha-methyl zymosterol + NAD(P)H + O2 -> 4alpha-hydroxymethyl-5alpha-cholesta-8,24-dien-3beta-ol + NAD(P)+ + H2O
Compartment: cytosol
Leads to: step 5

(5) 4alpha-hydroxymethyl-5alpha-cholesta-8,24-dien-3beta-ol+NAD(P)H+O2->4alpha-formyl-5alpha-cholesta-8,24-dien-3beta-ol+NAD(P)++H2O
Reaction: 4alpha-hydroxymethyl-5alpha-cholesta-8,24-dien-3beta-ol + NAD(P)H + O2 -> 4alpha-formyl-5alpha-cholesta-8,24-dien-3beta-ol + NAD(P)+ + 2 H2O
Compartment: cytosol
Leads to: step 6

(6) 4alpha-formyl-5alpha-cholesta-8,24-dien-3beta-ol+NAD(P)H+O2->4alpha-carboxy-5alpha-cholesta-8,24-dien-3beta-ol+NAD(P)++H2O
Reaction: 4alpha-formyl-5alpha-cholesta-8,24-dien-3beta-ol + NAD(P)H + O2 -> 4alpha-carboxy-5alpha-cholesta-8,24-dien-3beta-ol + NAD(P)+ + H2O
Compartment: cytosol

(7) Farnesyl-diphosphate farnesyltransferase
Reaction: FAPP -> PPi + PSQPP
Compartment: cytosol
Catalysed by: Homologues of squalene synthetase (LOC_OS07G10130.1), obsolete farnesyl-diphosphate farnesyltransferase activity (EC 2.5.1.21)
Where:
  FAPP = 2-trans,6-trans-farnesyl diphosphate(3-)
  PSQPP = presqualene diphosphate
  Homologues of squalene synthetase (LOC_OS07G10130.1) = any of LOC104904269, LOC104904268
Leads to: step 8

(8) presqualene diphosphate+NAD(P)H->squalene+NAD(P)++diphosphate
Reaction: PSQPP + NAD(P)H -> SQNE + NAD(P)+ + PPi
Compartment: cytosol
Catalysed by: Homologues of squalene synthetase (LOC_OS07G10130.1), obsolete farnesyl-diphosphate farnesyltransferase activity (EC 2.5.1.21)
Where:
  SQNE = squalene

(9) zymosterol->5alpha-cholesta-7,24-dien-3beta-ol
Reaction: ZSOL -> 5alpha-cholesta-7,24-dien-3beta-ol
Compartment: cytosol
Catalysed by: Homologues of 3-beta-hydroxysteroid-Delta-isomerase (LOC_OS01G01369.1), cholestenol delta-isomerase activity (EC 5.3.3.5)
Where:
  ZSOL = zymosterol
  Homologues of 3-beta-hydroxysteroid-Delta-isomerase (LOC_OS01G01369.1) = any of LOC104901957, LOC104901962, LOC104901953, LOC104901952

Members (7): LOC104900049, LOC104901952, LOC104901953, LOC104901957, LOC104901962, LOC104904268, LOC104904269